Glutathione biosynthesis in Puccinia graminis f. sp. tritici CRL 75-36-700-3

Class: Sulfur metabolism. Proteins placed by automatic annotation (unreviewed entries).

Sub-pathway: glutathione from L-cysteine and L-glutamate
Step 1 of 2: glutamate--cysteine ligase (EC 6.3.2.2). Genes: PGTG_03916 (E3K0Y5)
  L-cysteine + L-glutamate + ATP = gamma-L-glutamyl-L-cysteine + ADP + phosphate + H(+) [RHEA:13285]
Step 2 of 2: glutathione synthase (EC 6.3.2.3). Genes: PGTG_03691 (E3K0B0), PGTG_14626 (E3KUD6)
  gamma-L-glutamyl-L-cysteine + glycine + ATP = glutathione + ADP + phosphate + H(+) [RHEA:13557]
